Synaptic vesicle cycle - Macaca nemestrina (pig-tailed macaque)
KEGG pathway mni04721
Organism: Macaca nemestrina (pig-tailed macaque) (Eukaryotes > Animals > Mammals > Primates)
Projected from a reference pathway through KEGG orthologs, so not all of it need apply to this organism.
Class: Organismal Systems > Nervous system

Communication between neurons is mediated by the release of neurotransmitter from synaptic vesicles (SVs). At the nerve terminal, SVs cycle through repetitive episodes of exocytosis and endocytosis. SVs are filled with neurotransmitters by active transport. The loaded SVs are then docked at a specialized region of the presynaptic plasma membrane known as the active zone, where they undergo a priming reaction. Upon arrival of an action potential, Ca2+ enters through voltage-gated channels and neurotransmitter is released by exocytosis, usually in less than a millisecond. After fusion, the vesicle is retrieved by endocytosis and reloaded for another round of exocytosis.

[Interactions and regulation (reference wiring, genes placed by orthology)]
- CLTA group (CLTA, CLTB, CLTC, CLTCL1) binds AP2A2 group (AP2A2, AP2A1, AP2B1, AP2M1, AP2S1).
- RAB3A binds RIMS1.
- STXBP1 binds STX1A group (STX1A, STX3, STX1B, STX2).
- STX1A group binds SNAP25.
- VAMP2 binds STX1A group.
- Calcium cation binds SYT1.
- STX1A group binds VAMP2.

[Genes]
- DNM1 (105463975): dynamin-1 isoform X1 [K01528; EC 3.6.5.5]
- DNM3 (105484426): dynamin-3 isoform X1 [K01528; EC 3.6.5.5]
- ATP6V1H (105482300): V-type proton ATPase subunit H isoform X1 [K02144]
- ATP6V1A (105470428): V-type proton ATPase catalytic subunit A [K02145; EC 7.1.2.2]
- 105477226: LOW QUALITY PROTEIN: V-type proton ATPase catalytic subunit A-like [K02145; EC 7.1.2.2]
- ATP6V0D2 (105477373): LOW QUALITY PROTEIN: V-type proton ATPase subunit d 2 [K02146]
- ATP6V0D1 (105491422): V-type proton ATPase subunit d 1 [K02146]
- ATP6V1B1 (105465235): V-type proton ATPase subunit B, kidney isoform [K02147]
- ATP6V1B2 (105482118): V-type proton ATPase subunit B, brain isoform [K02147]
- ATP6V1C1 (105476022): V-type proton ATPase subunit C 1 [K02148]
- ATP6V1C2 (105486488): V-type proton ATPase subunit C 2 isoform X1 [K02148]
- ATP6V1D (105472859): V-type proton ATPase subunit D [K02149]
- ATP6V1E2 (105464966): V-type proton ATPase subunit E 2 [K02150]
- ATP6V1E1 (105480754): V-type proton ATPase subunit E 1 [K02150]
- ATP6V1F (105471421): V-type H+-transporting ATPase subunit F [K02151]
- ATP6V1G3 (105484672): V-type proton ATPase subunit G 3 [K02152]
- ATP6V1G1 (105487083): V-type proton ATPase subunit G 1 [K02152]
- ATP6V1G2 (105497639): V-type proton ATPase subunit G 2 [K02152]
- ATP6V0E2 (105474872): V-type proton ATPase subunit e 2 isoform X1 [K02153]
- ATP6V0E1 (105480885): V-type proton ATPase subunit e 1 [K02153]
- TCIRG1 (105469701): V-type proton ATPase 116 kDa subunit a isoform X1 [K02154]
- ATP6V0A4 (105471305): V-type proton ATPase 116 kDa subunit a [K02154]
- ATP6V0A1 (105472412): LOW QUALITY PROTEIN: V-type proton ATPase 116 kDa subunit a [K02154]
- ATP6V0A2 (105493880): V-type proton ATPase 116 kDa subunit a isoform X1 [K02154]
- ATP6V0C (105485794): V-type proton ATPase 16 kDa proteolipid subunit [K02155]
- 105489600: V-type H+-transporting ATPase 16kDa proteolipid subunit [K02155]
- ATP6V0B (105494897): V-type proton ATPase 21 kDa proteolipid subunit isoform X1 [K03661]
- CACNA1A (105499905): voltage-dependent calcium channel P/Q type alpha-1A [K04344]
- STX1A (105466380): syntaxin-1A [K04560]
- CLTA (105485766): clathrin light chain A isoform X1 [K04644]
- CLTB (105480938): clathrin light chain B isoform X1 [K04645]
- CLTC (105476842): clathrin heavy chain 1 isoform X1 [K04646]
- CLTCL1 (105480735): clathrin heavy chain 2 isoform X1 [K04646]
- CACNA1B (105472007): voltage-dependent calcium channel N type alpha-1B [K04849]
- SLC6A1 (105477703): sodium- and chloride-dependent GABA transporter 1 [K05034]
- SLC6A2 (105494114): sodium-dependent noradrenaline transporter [K05035]
- SLC6A3 (105464564): sodium-dependent dopamine transporter [K05036]
- SLC6A4 (105476813): sodium-dependent serotonin transporter [K05037]
- SLC6A5 (105487013): sodium- and chloride-dependent glycine transporter 2 isoform X1 [K05038]
- SLC6A9 (105494899): sodium- and chloride-dependent glycine transporter 1 isoform X1 [K05038]
- SLC6A7 (105466871): sodium-dependent proline transporter isoform X1 [K05040]
- SLC6A11 (105477701): sodium- and chloride-dependent GABA transporter 3 [K05044]
- SLC6A12 (105463802): sodium- and chloride-dependent betaine transporter [K05045]
- SLC6A13 (105463805): sodium- and chloride-dependent GABA transporter 2 isoform X1 [K05046]
- SLC1A1 (105491831): excitatory amino acid transporter 3 isoform X1 [K05612]
- SLC1A2 (105471559): excitatory amino acid transporter 2 isoform X1 [K05613]
- SLC1A3 (105473081): excitatory amino acid transporter 1 [K05614]
- SLC1A6 (105496313): excitatory amino acid transporter 4 [K05617]
- SLC1A7 (105495069): excitatory amino acid transporter 5 isoform X1 [K05618]
- NSF (105468280): vesicle-fusing ATPase isoform X1 [K06027; EC 3.6.4.6]
- RAB3A (105486701): ras-related protein Rab-3A [K07882]
- SLC18A2 (105467456): synaptic vesicular amine transporter isoform X1 [K08155]
- SLC18A1 (105482119): chromaffin granule amine transporter isoform X1 [K08155]
- STX3 (105464602): syntaxin-3 isoform X1 [K08486]
- STX1B (105482945): syntaxin-1B [K08486]
- STX2 (105490531): syntaxin-2 isoform X1 [K08486]
- AP2A2 (105494175): LOW QUALITY PROTEIN: AP-2 complex subunit alpha-2 [K11824]
- AP2A1 (105497180): AP-2 complex subunit alpha-1 isoform X1 [K11824]
- AP2B1 (105485130): AP-2 complex subunit beta isoform X1 [K11825]
- AP2M1 (105480122): AP-2 complex subunit mu isoform X1 [K11826]
- AP2S1 (105478594): AP-2 complex subunit sigma isoform X1 [K11827]
- SLC17A6 (105487021): vesicular glutamate transporter 2 [K12302]
- SLC17A8 (105493848): vesicular glutamate transporter 3 [K12302]
- SLC17A7 (105497206): vesicular glutamate transporter 1 [K12302]
- VAMP2 (105473909): vesicle-associated membrane protein 2 [K13504]
- SLC18A3 (105486641): vesicular acetylcholine transporter [K14636]
- SLC32A1 (105496336): vesicular inhibitory amino acid transporter [K15015]
- SYT1 (105473309): synaptotagmin-1 [K15290]
- RIMS1 (105479467): regulating synaptic membrane exocytosis protein 1 [K15291]
- STXBP1 (105463950): syntaxin-binding protein 1 isoform X1 [K15292]
- UNC13B (105485723): protein unc-13 A/B/C [K15293]
- UNC13A (105486735): protein unc-13 A/B/C [K15293]
- UNC13C (105490028): protein unc-13 A/B/C [K15293]
- CPLX2 (105480922): complexin-1/2 [K15294]
- CPLX1 (105483815): complexin-1/2 [K15294]
- CPLX4 (105477042): complexin-3/4 [K15295]
- CPLX3 (105490963): complexin-3/4 [K15295]
- NAPA (105478610): alpha-soluble NSF attachment protein [K15296]
- SNAP25 (105481524): synaptosomal-associated protein 25 [K18211]
- DNM2 (105474181): dynamin-2 isoform X1 [K23484; EC 3.6.5.5]
